7,8-dihydroneopterin triphosphate biosynthesis in Aspergillus fumigatiaffinis

Class: Cofactor biosynthesis. Proteins placed by automatic annotation (unreviewed entries).

Other members. Genes: CNMCM6805_005202 (A0A8H4GPY2), CNMCM6805_001848 (A0A8H4GV92), CNMCM6805_007924 (A0A8H4H5W5)
